A KEGG organism pathway
Organism: Qipengyuania soli (Prokaryotes > Bacteria > Alphaproteobacteria > Qipengyuania)
Genes are placed on KEGG's reference pathway by orthology. The organism may not use every step.

## Reactions
* L-Asparaginyl-tRNA(Asn) => L-Aspartyl-tRNA(Asn). L-Asparaginyl-tRNA(Asn) + L-Glutamate + Orthophosphate + ADP <=> L-Aspartyl-tRNA(Asn) + L-Glutamine + ATP + H2O (R04212, EC 6.3.5.6). Catalysed by aspartyl-tRNA(Asn)/glutamyl-tRNA(Gln) amidotransferase subunit A: gatA (IRL76_01685); aspartyl-tRNA(Asn)/glutamyl-tRNA(Gln) amidotransferase subunit B: gatB (IRL76_01695); aspartyl-tRNA(Asn)/glutamyl-tRNA(Gln) amidotransferase subunit C: gatC (IRL76_01680).
* Glutaminyl-tRNA => L-Glutamyl-tRNA(Gln). Glutaminyl-tRNA + L-Glutamate + Orthophosphate + ADP <=> L-Glutamyl-tRNA(Gln) + L-Glutamine + ATP + H2O (R03905, EC 6.3.5.7). Catalysed by aspartyl-tRNA(Asn)/glutamyl-tRNA(Gln) amidotransferase subunit A: gatA; aspartyl-tRNA(Asn)/glutamyl-tRNA(Gln) amidotransferase subunit B: gatB; aspartyl-tRNA(Asn)/glutamyl-tRNA(Gln) amidotransferase subunit C: gatC.
* L-Glutamate => L-Glutamyl-tRNA(Glu). tRNA(Glu) + L-Glutamate + ATP <=> L-Glutamyl-tRNA(Glu) + Diphosphate + AMP (R05578, EC 6.1.1.17). Catalysed by glutamyl-tRNA synthetase: IRL76_06000, IRL76_11410.

## Other genes on the map
* IRL76_02180: tRNA-Ala [K14218]
* IRL76_06970: tRNA-Ala [K14218]
* IRL76_09860: tRNA-Ala [K14218]
* IRL76_04365: tRNA-Arg [K14219]
* IRL76_05915: tRNA-Arg [K14219]
* IRL76_09420: tRNA-Arg [K14219]
* IRL76_13195: tRNA-Arg [K14219]
* IRL76_04485: tRNA-Asn [K14220]
* IRL76_04560: tRNA-Asp [K14221]
* IRL76_10250: tRNA-Cys [K14222]
* IRL76_00170: tRNA-Gln [K14223]
* IRL76_04215: tRNA-Gln [K14223]
* IRL76_04830: tRNA-Glu [K14224]
* IRL76_04835: tRNA-Glu [K14224]
* IRL76_00955: tRNA-Gly [K14225]
* IRL76_12270: tRNA-Gly [K14225]
* IRL76_13990: tRNA-Gly [K14225]
* IRL76_03860: tRNA-His [K14226]
* IRL76_09865: tRNA-Ile [K14227]
* IRL76_01455: tRNA-Leu [K14228]
* IRL76_04665: tRNA-Leu [K14228]
* IRL76_11245: tRNA-Leu [K14228]
* IRL76_13315: tRNA-Leu [K14228]
* IRL76_14290: tRNA-Leu [K14228]
* IRL76_05210: tRNA-Lys [K14229]
* IRL76_10535: tRNA-Lys [K14229]
* IRL76_03535: tRNA-Ile [K14230]
* IRL76_04025: tRNA-Met [K14230]
* IRL76_09845: tRNA-Met [K14230]
* IRL76_02920: tRNA-Phe [K14231]
* IRL76_03530: tRNA-Pro [K14232]
* IRL76_03610: tRNA-Pro [K14232]
* IRL76_04530: tRNA-Pro [K14232]
* IRL76_00775: tRNA-Ser [K14233]
* IRL76_05685: tRNA-Ser [K14233]
* IRL76_09180: tRNA-Ser [K14233]
* IRL76_10020: tRNA-Ser [K14233]
* IRL76_02330: tRNA-Thr [K14234]
* IRL76_10245: tRNA-Thr [K14234]
* IRL76_12410: tRNA-Thr [K14234]
* IRL76_10390: tRNA-Trp [K14235]
* IRL76_03745: tRNA-Tyr [K14236]
* IRL76_01390: tRNA-Val [K14237]
* IRL76_02450: tRNA-Val [K14237]
* IRL76_07225: tRNA-Val [K14237]

The pathway described above: Aminoacyl-tRNA biosynthesis - Qipengyuania soli
KEGG pathway qso00970
Class: Genetic Information Processing > Translation
